One subsystem of EMBL GEMs Pseudorhodobacter psychrotolerans PAMC 27389, a genome-scale metabolic model of Pseudorhodobacter psychrotolerans PAMC 27389: 122 reactions and 20 genes.
The model file names no subsystems; reactions are grouped by the subsystem or pathway that their identifiers have in BiGG, VMH, KEGG or MetaCyc, so a group may be only a fragment of its pathway.

1. 2-acyl-glycerophospho-ethanolamine acyltransferase (n-C14:0)
   2-Acyl-sn-glycero-3-phosphoethanolamine (n-C14:0) + ATP + Tetradecanoate (n-C14:0) => AMP + Phosphatidylethanolamine (ditetradecanoyl, n-C14:0) + Diphosphate  (cytosol)

2. 2-acyl-glycerophospho-ethanolamine acyltransferase (n-C16:1)
   2-Acyl-sn-glycero-3-phosphoethanolamine (n-C16:1) + ATP + Hexadecenoate (n-C16:1) => AMP + Phosphatidylethanolamine (dihexadec-9enoyl, n-C16:1) + Diphosphate  (cytosol)

3. 2-acyl-glycerophospho-ethanolamine acyltransferase (n-C18:1)
   2-Acyl-sn-glycero-3-phosphoethanolamine (n-C18:1) + ATP + Octadecenoate (n-C18:1) => AMP + Phosphatidylethanolamine (dioctadec-11-enoyl, n-C18:1) + Diphosphate  (cytosol)

4. Acyl-(acyl carrier protein):phosphate acyltransferase (C12:0)
   Dodecanoyl-ACP (n-C12:0ACP) + H+ + Phosphate => Acyl carrier protein + Dodecanoly-phosphate (n-C12:0)  (cytosol)
   Genes: WP_082351567.1 or (WP_054008607.1 and WP_082351567.1)

5. Acyl-phosphate:glycerol-3-phosphate acyltransferase (C12:0)
   Dodecanoly-phosphate (n-C12:0) + Glycerol 3-phosphate => 1-dodecanoyl-sn-glycerol 3-phosphate + H+ + Phosphate  (cytosol)
   Genes: WP_054005467.1

6. 1-tetradecanoyl-sn-glycerol 3-phosphate O-acyltransferase (n-C12:0), EC 2.3.1.51
   1-dodecanoyl-sn-glycerol 3-phosphate + Dodecanoyl-ACP (n-C12:0ACP) => Acyl carrier protein + 1,2-didodecanoyl-sn-glycerol 3-phosphate  (cytosol)
   Genes: WP_054008908.1

7. CDP-diacylglycerol synthetase (n-C12:0), EC 2.7.7.41
   CTP + H+ + 1,2-didodecanoyl-sn-glycerol 3-phosphate => CDP-1,2-didodecanoylglycerol + Diphosphate  (cytosol)

8. Phosphatidylglycerol synthase (n-C12:0), EC 2.7.8.5
   CDP-1,2-didodecanoylglycerol + Glycerol 3-phosphate => CMP + H+ + Phosphatidylglycerophosphate (didodecanoyl, n-C12:0)  (cytosol)
   Genes: WP_054004971.1 or WP_054008937.1

9. Phosphatidylglycerol phosphate phosphatase (n-C14:0), EC 3.1.3.27
   H2O + Phosphatidylglycerophosphate (didodecanoyl, n-C12:0) => Phosphatidylglycerol (didodecanoyl, n-C12:0) + Phosphate  (cytosol)
   Genes: WP_054006124.1

10. Phosphatidylserine syntase (n-C12:0), EC 2.7.8.8
   CDP-1,2-didodecanoylglycerol + L-Serine => CMP + H+ + Phosphatidylserine (didodecanoyl, n-C12:0)  (cytosol)
   Genes: WP_054005773.1

11. Phosphatidylserine decarboxylase (n-C12:0), EC 4.1.1.65
   H+ + Phosphatidylserine (didodecanoyl, n-C12:0) => CO2 + Phosphatidylethanolamine (didodecanoyl, n-C12:0)  (cytosol)

12. Acyl-(acyl carrier protein):phosphate acyltransferase (C14:0)
   H+ + Myristoyl-ACP (n-C14:0ACP) + Phosphate => Acyl carrier protein + Tetradecanoyl-phosphate (n-C14:0)  (cytosol)
   Genes: WP_082351567.1 or (WP_054008607.1 and WP_082351567.1)

13. Acyl-phosphate:glycerol-3-phosphate acyltransferase (C14:0)
   Glycerol 3-phosphate + Tetradecanoyl-phosphate (n-C14:0) => 1-tetradecanoyl-sn-glycerol 3-phosphate + H+ + Phosphate  (cytosol)
   Genes: WP_054005467.1

14. 1-tetradecanoyl-sn-glycerol 3-phosphate O-acyltransferase (n-C14:0), EC 2.3.1.51
   1-tetradecanoyl-sn-glycerol 3-phosphate + Myristoyl-ACP (n-C14:0ACP) => Acyl carrier protein + 1,2-ditetradecanoyl-sn-glycerol 3-phosphate  (cytosol)
   Genes: WP_054008908.1

15. CDP-diacylglycerol synthetase (n-C14:0), EC 2.7.7.41
   CTP + H+ + 1,2-ditetradecanoyl-sn-glycerol 3-phosphate => CDP-1,2-ditetradecanoylglycerol + Diphosphate  (cytosol)

16. Phosphatidylglycerol synthase (n-C14:0)
   CDP-1,2-ditetradecanoylglycerol + Glycerol 3-phosphate => CMP + H+ + Phosphatidylglycerophosphate (ditetradecanoyl, n-C14:0)  (cytosol)
   Genes: WP_054004971.1 or WP_054008937.1

17. Phosphatidylglycerol phosphate phosphatase (n-C14:0)
   H2O + Phosphatidylglycerophosphate (ditetradecanoyl, n-C14:0) => Phosphatidylglycerol (ditetradecanoyl, n-C14:0) + Phosphate  (cytosol)

18. Acyl-(acyl carrier protein):phosphate acyltransferase (C14:1)
   H+ + Phosphate + Cis-tetradec-7-enoyl-[acyl-carrier protein] (n-C14:1) => Acyl carrier protein + Tetradecanoyl-phosphate (n-C14:1)  (cytosol)
   Genes: WP_082351567.1 or (WP_054008607.1 and WP_082351567.1)

19. Acyl-phosphate:glycerol-3-phosphate acyltransferase (C14:1)
   Glycerol 3-phosphate + Tetradecanoyl-phosphate (n-C14:1) => 1-tetradec-7-enoyl-sn-glycerol 3-phosphate + H+ + Phosphate  (cytosol)
   Genes: WP_054005467.1

20. 1-tetradec-7-enoyl-sn-glycerol 3-phosphate O-acyltransferase (n-C14:1), EC 2.3.1.51
   1-tetradec-7-enoyl-sn-glycerol 3-phosphate + Cis-tetradec-7-enoyl-[acyl-carrier protein] (n-C14:1) => Acyl carrier protein + 1,2-ditetradec-7-enoyl-sn-glycerol 3-phosphate  (cytosol)

21. CDP-diacylglycerol synthetase (n-C14:1), EC 2.7.7.41
   CTP + H+ + 1,2-ditetradec-7-enoyl-sn-glycerol 3-phosphate => CDP-1,2-ditetradec-7-enoylglycerol + Diphosphate  (cytosol)

22. Phosphatidylglycerol synthase (n-C14:1)
   CDP-1,2-ditetradec-7-enoylglycerol + Glycerol 3-phosphate => CMP + H+ + Phosphatidylglycerophosphate (ditetradec-7-enoyl, n-C14:1)  (cytosol)
   Genes: WP_054004971.1 or WP_054008937.1

23. Phosphatidylglycerol phosphate phosphatase (n-C14:1)
   H2O + Phosphatidylglycerophosphate (ditetradec-7-enoyl, n-C14:1) => Phosphatidylglycerol (ditetradec-7-enoyl, n-C14:1) + Phosphate  (cytosol)

24. Phosphatidylserine syntase (n-C14:1)
   CDP-1,2-ditetradec-7-enoylglycerol + L-Serine => CMP + H+ + Phosphatidylserine (ditetradec-7-enoyl, n-C14:1)  (cytosol)
   Genes: WP_054005773.1

25. Phosphatidylserine decarboxylase (n-C14:1)
   H+ + Phosphatidylserine (ditetradec-7-enoyl, n-C14:1) => CO2 + Phosphatidylethanolamine (ditetradec-7-enoyl, n-C14:1)  (cytosol)

26. Acyl-(acyl carrier protein):phosphate acyltransferase (C16:0)
   H+ + Palmitoyl-ACP (n-C16:0ACP) + Phosphate => Acyl carrier protein + Hexadecanoyl-phosphate (n-C16:0)  (cytosol)
   Genes: WP_082351567.1 or (WP_054008607.1 and WP_082351567.1)

27. Acyl-phosphate:glycerol-3-phosphate acyltransferase (C16:0)
   Glycerol 3-phosphate + Hexadecanoyl-phosphate (n-C16:0) => 1-hexadecanoyl-sn-glycerol 3-phosphate + H+ + Phosphate  (cytosol)
   Genes: WP_054005467.1

28. 1-hexadecanoyl-sn-glycerol 3-phosphate O-acyltransferase (n-C16:0), EC 2.3.1.51
   1-hexadecanoyl-sn-glycerol 3-phosphate + Palmitoyl-ACP (n-C16:0ACP) => Acyl carrier protein + 1,2-dihexadecanoyl-sn-glycerol 3-phosphate  (cytosol)
   Genes: WP_054008908.1

29. CDP-diacylglycerol synthetase (n-C16:0), EC 2.7.7.41
   CTP + H+ + 1,2-dihexadecanoyl-sn-glycerol 3-phosphate => CDP-1,2-dihexadecanoylglycerol + Diphosphate  (cytosol)

30. Phosphatidylglycerol synthase (n-C16:0), EC 2.7.8.5
   CDP-1,2-dihexadecanoylglycerol + Glycerol 3-phosphate => CMP + H+ + Phosphatidylglycerophosphate (dihexadecanoyl, n-C16:0)  (cytosol)
   Genes: WP_054004971.1 or WP_054008937.1

31. Phosphatidylglycerol phosphate phosphatase (n-C16:0), EC 3.1.3.27
   H2O + Phosphatidylglycerophosphate (dihexadecanoyl, n-C16:0) => Phosphatidylglycerol (dihexadecanoyl, n-C16:0) + Phosphate  (cytosol)
   Genes: WP_054006124.1

32. Phosphatidylserine syntase (n-C16:0), EC 2.7.8.8
   CDP-1,2-dihexadecanoylglycerol + L-Serine => CMP + H+ + Phosphatidylserine (dihexadecanoyl, n-C16:0)  (cytosol)
   Genes: WP_054005773.1 or WP_082351475.1

33. Phosphatidylserine decarboxylase (n-C16:0), EC 4.1.1.65
   H+ + Phosphatidylserine (dihexadecanoyl, n-C16:0) => CO2 + Phosphatidylethanolamine (dihexadecanoyl, n-C16:0)  (cytosol)
   Genes: WP_054004644.1

34. Acyl-(acyl carrier protein):phosphate acyltransferase (C16:1)
   H+ + Cis-hexadec-9-enoyl-[acyl-carrier protein] (n-C16:1) + Phosphate => Acyl carrier protein + Hexadecanoyl-phosphate (n-C16:1)  (cytosol)
   Genes: WP_082351567.1 or (WP_054008607.1 and WP_082351567.1)

35. Acyl-phosphate:glycerol-3-phosphate acyltransferase (C16:1)
   Glycerol 3-phosphate + Hexadecanoyl-phosphate (n-C16:1) => 1-hexadec-9-enoyl-sn-glycerol 3-phosphate + H+ + Phosphate  (cytosol)
   Genes: WP_054005467.1

36. 1-hexadec-7-enoyl-sn-glycerol 3-phosphate O-acyltransferase (n-C16:1), EC 2.3.1.51
   1-hexadec-9-enoyl-sn-glycerol 3-phosphate + Cis-hexadec-9-enoyl-[acyl-carrier protein] (n-C16:1) => Acyl carrier protein + 1,2-dihexadec-9-enoyl-sn-glycerol 3-phosphate  (cytosol)
   Genes: WP_054008908.1

37. CDP-diacylglycerol synthetase (n-C16:1), EC 2.7.7.41
   CTP + H+ + 1,2-dihexadec-9-enoyl-sn-glycerol 3-phosphate => CDP-1,2-dihexadec-9-enoylglycerol + Diphosphate  (cytosol)

38. Phosphatidylglycerol synthase (n-C16:1), EC 2.7.8.5
   CDP-1,2-dihexadec-9-enoylglycerol + Glycerol 3-phosphate => CMP + H+ + Phosphatidylglycerophosphate (dihexadec-9-enoyl, n-C16:1)  (cytosol)
   Genes: WP_054004971.1 or WP_054008937.1

39. Phosphatidylglycerol phosphate phosphatase (n-C16:1), EC 3.1.3.27
   H2O + Phosphatidylglycerophosphate (dihexadec-9-enoyl, n-C16:1) => Phosphatidylglycerol (dihexadec-9-enoyl, n-C16:1) + Phosphate  (cytosol)
   Genes: WP_054006124.1

40. Acyl-(acyl carrier protein):phosphate acyltransferase (C18:0)
   H+ + Octadecanoyl-ACP (n-C18:0ACP) + Phosphate => Acyl carrier protein + Octadecanoyl-phosphate (n-C18:0)  (cytosol)
   Genes: WP_082351567.1 or (WP_054008607.1 and WP_082351567.1)

41. Acyl-phosphate:glycerol-3-phosphate acyltransferase (C18:0)
   Glycerol 3-phosphate + Octadecanoyl-phosphate (n-C18:0) => 1-octadecanoyl-sn-glycerol 3-phosphate + H+ + Phosphate  (cytosol)
   Genes: WP_054005467.1

42. 1-octadecanoyl-sn-glycerol 3-phosphate O-acyltransferase (n-C18:0), EC 2.3.1.51
   1-octadecanoyl-sn-glycerol 3-phosphate + Octadecanoyl-ACP (n-C18:0ACP) => Acyl carrier protein + 1,2-dioctadecanoyl-sn-glycerol 3-phosphate  (cytosol)
   Genes: WP_054008908.1

43. CDP-diacylglycerol synthetase (n-C18:0), EC 2.7.7.41
   CTP + H+ + 1,2-dioctadecanoyl-sn-glycerol 3-phosphate => CDP-1,2-dioctadecanoylglycerol + Diphosphate  (cytosol)

44. Phosphatidylglycerol synthase (n-C18:0), EC 2.7.8.5
   CDP-1,2-dioctadecanoylglycerol + Glycerol 3-phosphate => CMP + H+ + Phosphatidylglycerophosphate (dioctadecanoyl, n-C18:0)  (cytosol)
   Genes: WP_054004971.1 or WP_054008937.1

45. Phosphatidylglycerol phosphate phosphatase (n-C18:0), EC 3.1.3.27
   H2O + Phosphatidylglycerophosphate (dioctadecanoyl, n-C18:0) => Phosphatidylglycerol (dioctadecanoyl, n-C18:0) + Phosphate  (cytosol)
   Genes: WP_054006124.1

46. Phosphatidylserine syntase (n-C18:0), EC 2.7.8.8
   CDP-1,2-dioctadecanoylglycerol + L-Serine => CMP + H+ + Phosphatidylserine (dioctadecanoyl, n-C18:0)  (cytosol)
   Genes: WP_054005773.1 or WP_082351475.1

47. Phosphatidylserine decarboxylase (n-C18:0), EC 4.1.1.65
   H+ + Phosphatidylserine (dioctadecanoyl, n-C18:0) => CO2 + Phosphatidylethanolamine (dioctadecanoyl, n-C18:0)  (cytosol)
   Genes: WP_054004644.1

48. Acyl-(acyl carrier protein):phosphate acyltransferase (C18:1)
   H+ + Cis-octadec-11-enoyl-[acyl-carrier protein] (n-C18:1) + Phosphate => Acyl carrier protein + Octadecanoyl-phosphate (n-C18:1)  (cytosol)
   Genes: WP_082351567.1 or (WP_054008607.1 and WP_082351567.1)

49. Acyl-phosphate:glycerol-3-phosphate acyltransferase (C18:1)
   Glycerol 3-phosphate + Octadecanoyl-phosphate (n-C18:1) => 1-octadec-11-enoyl-sn-glycerol 3-phosphate + H+ + Phosphate  (cytosol)
   Genes: WP_054005467.1

50. 1-octadec-7-enoyl-sn-glycerol 3-phosphate O-acyltransferase (n-C18:1), EC 2.3.1.51
   1-octadec-11-enoyl-sn-glycerol 3-phosphate + Cis-octadec-11-enoyl-[acyl-carrier protein] (n-C18:1) => Acyl carrier protein + 1,2-dioctadec-11-enoyl-sn-glycerol 3-phosphate  (cytosol)
   Genes: WP_054008908.1

51. CDP-diacylglycerol synthetase (n-C18:1), EC 2.7.7.41
   CTP + H+ + 1,2-dioctadec-11-enoyl-sn-glycerol 3-phosphate => CDP-1,2-dioctadec-11-enoylglycerol + Diphosphate  (cytosol)

52. Phosphatidylglycerol synthase (n-C18:1), EC 2.7.8.5
   CDP-1,2-dioctadec-11-enoylglycerol + Glycerol 3-phosphate => CMP + H+ + Phosphatidylglycerophosphate (dioctadec-11-enoyl, n-C18:1)  (cytosol)
   Genes: WP_054004971.1 or WP_054008937.1

53. Phosphatidylglycerol phosphate phosphatase (n-C18:1), EC 3.1.3.27
   H2O + Phosphatidylglycerophosphate (dioctadec-11-enoyl, n-C18:1) => Phosphatidylglycerol (dioctadec-11-enoyl, n-C18:1) + Phosphate  (cytosol)
   Genes: WP_054006124.1

54. Diacylglycerol kinase (n-C14:0)
   1,2-Diacyl-sn-glycerol (ditetradecanoyl, n-C14:0) + ATP => ADP + H+ + 1,2-ditetradecanoyl-sn-glycerol 3-phosphate  (cytosol)
   Genes: WP_054004795.1 or WP_054007173.1

55. Diacylglycerol kinase (n-C16:0), EC 2.7.1.107
   1,2-Diacyl-sn-glycerol (dihexadecanoyl, n-C16:0) + ATP => ADP + H+ + 1,2-dihexadecanoyl-sn-glycerol 3-phosphate  (cytosol)
   Genes: WP_054004795.1 or WP_054007173.1

56. Diacylglycerol kinase (n-C16:1)
   1,2-Diacyl-sn-glycerol (dihexadec-9-enoyl, n-C16:1) + ATP => ADP + H+ + 1,2-dihexadec-9-enoyl-sn-glycerol 3-phosphate  (cytosol)
   Genes: WP_054004795.1 or WP_054007173.1

57. Diacylglycerol kinase (n-C18:1)
   1,2-Diacyl-sn-glycerol (dioctadec-11-enoyl, n-C18:1) + ATP => ADP + H+ + 1,2-dioctadec-11-enoyl-sn-glycerol 3-phosphate  (cytosol)
   Genes: WP_054004795.1 or WP_054007173.1

58. Glycerophosphodiester phosphodiesterase (Glycerophosphocholine), EC 3.1.4.46
   Sn-Glycero-3-phosphocholine + H2O => Choline + Glycerol 3-phosphate + H+  (cytosol)
   Genes: WP_054008218.1

59. Glycerol-3-phosphate acyltransferase (C12:0), EC 2.3.1.15
   Dodecanoyl-ACP (n-C12:0ACP) + Glycerol 3-phosphate => 1-dodecanoyl-sn-glycerol 3-phosphate + Acyl carrier protein  (cytosol)
   Genes: WP_054007062.1

60. Glycerol-3-phosphate acyltransferase (C16:0), EC 2.3.1.15
   Glycerol 3-phosphate + Palmitoyl-ACP (n-C16:0ACP) => 1-hexadecanoyl-sn-glycerol 3-phosphate + Acyl carrier protein  (cytosol)
   Genes: WP_054007062.1

61. Glycerol-3-phosphate acyltransferase (C16:1), EC 2.3.1.15
   Glycerol 3-phosphate + Cis-hexadec-9-enoyl-[acyl-carrier protein] (n-C16:1) => 1-hexadec-9-enoyl-sn-glycerol 3-phosphate + Acyl carrier protein  (cytosol)
   Genes: WP_054007062.1

62. Glycerol-3-phosphate acyltransferase (C18:0), EC 2.3.1.15
   Glycerol 3-phosphate + Octadecanoyl-ACP (n-C18:0ACP) => 1-octadecanoyl-sn-glycerol 3-phosphate + Acyl carrier protein  (cytosol)
   Genes: WP_054007062.1

63. Glycerol-3-phosphate acyltransferase (C18:1), EC 2.3.1.15
   Glycerol 3-phosphate + Cis-octadec-11-enoyl-[acyl-carrier protein] (n-C18:1) => 1-octadec-11-enoyl-sn-glycerol 3-phosphate + Acyl carrier protein  (cytosol)
   Genes: WP_054007062.1

64. Glycerol-3-phosphate dehydrogenase (NAD), EC 1.1.1.94
   Glycerol 3-phosphate + NAD+ <=> Dihydroxyacetone phosphate + H+ + NADH  (cytosol)
   Genes: WP_054005733.1 or WP_054006778.1

65. Glycerophosphodiester phosphodiesterase (Glycerophosphoserine), EC 3.1.4.46
   Glycerophosphoserine + H2O => Glycerol 3-phosphate + H+ + L-Serine  (cytosol)
   Genes: WP_054008218.1

66. Glycerophosphodiester phosphodiesterase (Glycerophosphoserine), EC 3.1.4.46
   Glycerophosphoserine + H2O => Glycerol 3-phosphate + H+ + L-Serine  (periplasm)

67. Glycerophosphodiester phosphodiesterase (Glycerophosphoglycerol), EC 3.1.4.46
   Glycerophosphoglycerol + H2O => Glycerol + Glycerol 3-phosphate + H+  (cytosol)
   Genes: WP_054008218.1

68. Glycerophosphodiester phosphodiesterase (Glycerophosphoinositol), EC 3.1.4.44
   Sn-Glycero-3-phospho-1-inositol + H2O => Glycerol 3-phosphate + H+ + Myo-Inositol  (cytosol)
   Genes: WP_054008218.1

69. Lysophospholipase L2 (2-acylglycerophosphoethanolamine, n-C16:0), EC 3.1.1.5
   2-Acyl-sn-glycero-3-phosphoethanolamine (n-C16:0) + H2O => Sn-Glycero-3-phosphoethanolamine + H+ + Hexadecanoate (n-C16:0)  (cytosol)
   Genes: WP_054004636.1

70. Glycerophosphodiester phosphodiesterase (Glycerophosphoethanolamine), EC 3.1.4.46
   Sn-Glycero-3-phosphoethanolamine + H2O => Ethanolamine + Glycerol 3-phosphate + H+  (cytosol)
   Genes: WP_054008218.1

71. Lysophospholipase L2 (2-acylglycerophosphoethanolamine, n-C18:0), EC 3.1.1.5
   2-Acyl-sn-glycero-3-phosphoethanolamine (n-C18:0) + H2O => Sn-Glycero-3-phosphoethanolamine + H+ + Octadecanoate (n-C18:0)  (cytosol)
   Genes: WP_054004636.1

72. Phosphatidylglycerol phosphate phosphatase (periplasm, n-C14:0), EC 3.1.3.27
   H2O + Phosphatidylglycerophosphate (didodecanoyl, n-C12:0) => Phosphatidylglycerol (didodecanoyl, n-C12:0) + Phosphate  (periplasm)
   Genes: WP_054006124.1

73. Cardiolipin synthase (periplasmic, n-C12:0)
   2 Phosphatidylglycerol (didodecanoyl, n-C12:0) <=> Cardiolipin (tetradodecanoyl, n-C12:0) + Glycerol  (periplasm)
   Genes: WP_054007411.1 or WP_082351628.1

74. Cardiolipin hydrolase (periplasm, n-C12:0)
   Cardiolipin (tetradodecanoyl, n-C12:0) + H2O => H+ + 1,2-didodecanoyl-sn-glycerol 3-phosphate + Phosphatidylglycerol (didodecanoyl, n-C12:0)  (periplasm)

75. Phospholipase A2 (phosphatidate, n-C12:0) (periplasm), EC 3.1.1.4
   H2O + 1,2-didodecanoyl-sn-glycerol 3-phosphate => 1-dodecanoyl-sn-glycerol 3-phosphate + Dodecanoate (n-C12:0) + H+  (periplasm)

76. Lysophospholipase L1 (2-acylglycerophosphotidate, n-C12:0) (periplasm), EC 3.1.1.5
   1-dodecanoyl-sn-glycerol 3-phosphate + H2O => Dodecanoate (n-C12:0) + Glycerol 3-phosphate + H+  (periplasm)
   Genes: WP_054008951.1

77. Phospholipase A2 (phosphatidylglycerol, n-C12:0) (periplasm)
   H2O + Phosphatidylglycerol (didodecanoyl, n-C12:0) => 1-Acyl-sn-glycero-3-phosphoglycerol (n-C12:0) + Dodecanoate (n-C12:0) + H+  (periplasm)

78. Lysophospholipase L1 (2-acylglycerophosphoglycerol, n-C12:0) (periplasm)
   1-Acyl-sn-glycero-3-phosphoglycerol (n-C12:0) + H2O => Dodecanoate (n-C12:0) + Glycerophosphoglycerol + H+  (periplasm)
   Genes: WP_054008951.1

79. Cardiolipin synthase (periplasmic, n-C14:0)
   2 Phosphatidylglycerol (ditetradecanoyl, n-C14:0) <=> Cardiolipin (tetratetradecanoyl, n-C14:0) + Glycerol  (periplasm)
   Genes: WP_054007411.1 or WP_082351628.1

80. Cardiolipin hydrolase (periplasm, n-C14:0)
   Cardiolipin (tetratetradecanoyl, n-C14:0) + H2O => H+ + 1,2-ditetradecanoyl-sn-glycerol 3-phosphate + Phosphatidylglycerol (ditetradecanoyl, n-C14:0)  (periplasm)

81. Phosphatidate phosphatase (periplasmic, n-C14:0)
   H2O + 1,2-ditetradecanoyl-sn-glycerol 3-phosphate => 1,2-Diacyl-sn-glycerol (ditetradecanoyl, n-C14:0) + Phosphate  (periplasm)

82. Phospholipase A2 (phosphatidate, n-C14:0) (periplasm), EC 3.1.1.4
   H2O + 1,2-ditetradecanoyl-sn-glycerol 3-phosphate => 1-tetradecanoyl-sn-glycerol 3-phosphate + H+ + Tetradecanoate (n-C14:0)  (periplasm)

83. Lysophospholipase L1 (2-acylglycerophosphotidate, n-C14:0) (periplasm), EC 3.1.1.5
   1-tetradecanoyl-sn-glycerol 3-phosphate + H2O => Glycerol 3-phosphate + H+ + Tetradecanoate (n-C14:0)  (periplasm)
   Genes: WP_054008951.1

84. Cardiolipin synthase (periplasmic, n-C14:1)
   2 Phosphatidylglycerol (ditetradec-7-enoyl, n-C14:1) <=> Cardiolipin (tetratetradec-7-enoyl, n-C14:1) + Glycerol  (periplasm)
   Genes: WP_054007411.1 or WP_082351628.1

85. Cardiolipin hydrolase (periplasm, n-C14:1)
   Cardiolipin (tetratetradec-7-enoyl, n-C14:1) + H2O => H+ + 1,2-ditetradec-7-enoyl-sn-glycerol 3-phosphate + Phosphatidylglycerol (ditetradec-7-enoyl, n-C14:1)  (periplasm)

86. Phospholipase A2 (phosphatidate, n-C14:1) (periplasm), EC 3.1.1.4
   H2O + 1,2-ditetradec-7-enoyl-sn-glycerol 3-phosphate => 1-tetradec-7-enoyl-sn-glycerol 3-phosphate + H+ + Tetradecenoate (n-C14:1)  (periplasm)

87. Lysophospholipase L1 (2-acylglycerophosphotidate, n-C14:1) (periplasm), EC 3.1.1.5
   1-tetradec-7-enoyl-sn-glycerol 3-phosphate + H2O => Glycerol 3-phosphate + H+ + Tetradecenoate (n-C14:1)  (periplasm)
   Genes: WP_054008951.1

88. Cardiolipin synthase (periplasmic, n-C16:0)
   2 Phosphatidylglycerol (dihexadecanoyl, n-C16:0) <=> Cardiolipin (tetrahexadecanoyl, n-C16:0) + Glycerol  (periplasm)
   Genes: WP_054007411.1 or WP_082351628.1

89. Cardiolipin hydrolase (periplasm, n-C16:0)
   Cardiolipin (tetrahexadecanoyl, n-C16:0) + H2O => H+ + 1,2-dihexadecanoyl-sn-glycerol 3-phosphate + Phosphatidylglycerol (dihexadecanoyl, n-C16:0)  (periplasm)

90. Phosphatidate phosphatase (periplasmic, n-C16:0), EC 3.1.3.4
   H2O + 1,2-dihexadecanoyl-sn-glycerol 3-phosphate => 1,2-Diacyl-sn-glycerol (dihexadecanoyl, n-C16:0) + Phosphate  (periplasm)

91. Phospholipase A2 (phosphatidate, n-C16:0) (periplasm), EC 3.1.1.4
   H2O + 1,2-dihexadecanoyl-sn-glycerol 3-phosphate => 1-hexadecanoyl-sn-glycerol 3-phosphate + H+ + Hexadecanoate (n-C16:0)  (periplasm)

92. Lysophospholipase L1 (2-acylglycerophosphotidate, n-C16:0) (periplasm), EC 3.1.1.5
   1-hexadecanoyl-sn-glycerol 3-phosphate + H2O => Glycerol 3-phosphate + H+ + Hexadecanoate (n-C16:0)  (periplasm)
   Genes: WP_054008951.1

93. Cardiolipin synthase (periplasmic, n-C16:1)
   2 Phosphatidylglycerol (dihexadec-9-enoyl, n-C16:1) <=> Cardiolipin (tetrahexadec-9-enoyl, n-C16:1) + Glycerol  (periplasm)
   Genes: WP_054007411.1 or WP_082351628.1

94. Cardiolipin hydrolase (periplasm, n-C16:1)
   Cardiolipin (tetrahexadec-9-enoyl, n-C16:1) + H2O => H+ + 1,2-dihexadec-9-enoyl-sn-glycerol 3-phosphate + Phosphatidylglycerol (dihexadec-9-enoyl, n-C16:1)  (periplasm)

95. Phosphatidate phosphatase (periplasmic, n-C16:1)
   H2O + 1,2-dihexadec-9-enoyl-sn-glycerol 3-phosphate => 1,2-Diacyl-sn-glycerol (dihexadec-9-enoyl, n-C16:1) + Phosphate  (periplasm)

96. Phospholipase A2 (phosphatidate, n-C16:1) (periplasm)
   H2O + 1,2-dihexadec-9-enoyl-sn-glycerol 3-phosphate => 1-hexadec-9-enoyl-sn-glycerol 3-phosphate + H+ + Hexadecenoate (n-C16:1)  (periplasm)

97. Lysophospholipase L1 (2-acylglycerophosphotidate, n-C16:1) (periplasm)
   1-hexadec-9-enoyl-sn-glycerol 3-phosphate + H2O => Glycerol 3-phosphate + H+ + Hexadecenoate (n-C16:1)  (periplasm)
   Genes: WP_054008951.1

98. Cardiolipin synthase (periplasmic, n-C18:0)
   2 Phosphatidylglycerol (dioctadecanoyl, n-C18:0) <=> Cardiolipin (tetraoctadecanoyl, n-C18:0) + Glycerol  (periplasm)
   Genes: WP_054007411.1 or WP_082351628.1

99. Cardiolipin hydrolase (periplasm, n-C18:0)
   Cardiolipin (tetraoctadecanoyl, n-C18:0) + H2O => H+ + 1,2-dioctadecanoyl-sn-glycerol 3-phosphate + Phosphatidylglycerol (dioctadecanoyl, n-C18:0)  (periplasm)

100. Phospholipase A2 (phosphatidate, n-C18:0) (periplasm), EC 3.1.1.4
   H2O + 1,2-dioctadecanoyl-sn-glycerol 3-phosphate => 1-octadecanoyl-sn-glycerol 3-phosphate + H+ + Octadecanoate (n-C18:0)  (periplasm)

101. Lysophospholipase L1 (2-acylglycerophosphotidate, n-C18:0) (periplasm), EC 3.1.1.5
   1-octadecanoyl-sn-glycerol 3-phosphate + H2O => Glycerol 3-phosphate + H+ + Octadecanoate (n-C18:0)  (periplasm)
   Genes: WP_054008951.1

102. Cardiolipin synthase (periplasmic, n-C18:1)
   2 Phosphatidylglycerol (dioctadec-11-enoyl, n-C18:1) <=> Cardiolipin (tetraoctadec-11-enoyl, n-C18:1) + Glycerol  (periplasm)
   Genes: WP_054007411.1 or WP_082351628.1

103. Cardiolipin hydrolase (periplasm, n-C18:1)
   Cardiolipin (tetraoctadec-11-enoyl, n-C18:1) + H2O => H+ + 1,2-dioctadec-11-enoyl-sn-glycerol 3-phosphate + Phosphatidylglycerol (dioctadec-11-enoyl, n-C18:1)  (periplasm)

104. Phosphatidate phosphatase (periplasmic, n-C18:1)
   H2O + 1,2-dioctadec-11-enoyl-sn-glycerol 3-phosphate => 1,2-Diacyl-sn-glycerol (dioctadec-11-enoyl, n-C18:1) + Phosphate  (periplasm)

105. Phospholipase A2 (phosphatidate, n-C18:1) (periplasm)
   H2O + 1,2-dioctadec-11-enoyl-sn-glycerol 3-phosphate => 1-octadec-11-enoyl-sn-glycerol 3-phosphate + H+ + Octadecenoate (n-C18:1)  (periplasm)

106. Lysophospholipase L1 (2-acylglycerophosphotidate, n-C18:1) (periplasm)
   1-octadec-11-enoyl-sn-glycerol 3-phosphate + H2O => Glycerol 3-phosphate + H+ + Octadecenoate (n-C18:1)  (periplasm)
   Genes: WP_054008951.1

107. Phosphatidylglycerol phosphate phosphatase (periplasm, n-C14:0)
   H2O + Phosphatidylglycerophosphate (ditetradecanoyl, n-C14:0) => Phosphatidylglycerol (ditetradecanoyl, n-C14:0) + Phosphate  (periplasm)

108. Phosphatidylglycerol phosphate phosphatase (periplasm, n-C14:1)
   H2O + Phosphatidylglycerophosphate (ditetradec-7-enoyl, n-C14:1) => Phosphatidylglycerol (ditetradec-7-enoyl, n-C14:1) + Phosphate  (periplasm)

109. Phosphatidylglycerol phosphate phosphatase (periplasm, n-C16:0), EC 3.1.3.27
   H2O + Phosphatidylglycerophosphate (dihexadecanoyl, n-C16:0) => Phosphatidylglycerol (dihexadecanoyl, n-C16:0) + Phosphate  (periplasm)
   Genes: WP_054006124.1

110. Phosphatidylglycerol phosphate phosphatase (periplasm, n-C16:1), EC 3.1.3.27
   H2O + Phosphatidylglycerophosphate (dihexadec-9-enoyl, n-C16:1) => Phosphatidylglycerol (dihexadec-9-enoyl, n-C16:1) + Phosphate  (periplasm)
   Genes: WP_054006124.1

111. Phosphatidylglycerol phosphate phosphatase (periplasm, n-C18:0), EC 3.1.3.27
   H2O + Phosphatidylglycerophosphate (dioctadecanoyl, n-C18:0) => Phosphatidylglycerol (dioctadecanoyl, n-C18:0) + Phosphate  (periplasm)
   Genes: WP_054006124.1

112. Phosphatidylglycerol phosphate phosphatase (periplasm, n-C18:1), EC 3.1.3.27
   H2O + Phosphatidylglycerophosphate (dioctadec-11-enoyl, n-C18:1) => Phosphatidylglycerol (dioctadec-11-enoyl, n-C18:1) + Phosphate  (periplasm)
   Genes: WP_054006124.1

113. Phospholipase A1 (phosphatidylethanolamine, n-C14:0) (periplasm)
   H2O + Phosphatidylethanolamine (ditetradecanoyl, n-C14:0) => 2-Acyl-sn-glycero-3-phosphoethanolamine (n-C14:0) + H+ + Tetradecanoate (n-C14:0)  (periplasm)

114. Phospholipase A1 (phosphatidylethanolamine, n-C16:0) (periplasm), EC 3.1.1.32
   H2O + Phosphatidylethanolamine (dihexadecanoyl, n-C16:0) => 2-Acyl-sn-glycero-3-phosphoethanolamine (n-C16:0) + H+ + Hexadecanoate (n-C16:0)  (periplasm)

115. Phospholipase A1 (phosphatidylethanolamine, n-C16:1) (periplasm)
   H2O + Phosphatidylethanolamine (dihexadec-9enoyl, n-C16:1) => 2-Acyl-sn-glycero-3-phosphoethanolamine (n-C16:1) + H+ + Hexadecenoate (n-C16:1)  (periplasm)

116. Phospholipase A1 (phosphatidylethanolamine, n-C18:1) (periplasm)
   H2O + Phosphatidylethanolamine (dioctadec-11-enoyl, n-C18:1) => 2-Acyl-sn-glycero-3-phosphoethanolamine (n-C18:1) + H+ + Octadecenoate (n-C18:1)  (periplasm)

117. Phospholipase A2 (phosphatidylethanolamine, n-C12:0) (periplasm)
   H2O + Phosphatidylethanolamine (didodecanoyl, n-C12:0) => 1-Acyl-sn-glycero-3-phosphoethanolamine (n-C12:0) + Dodecanoate (n-C12:0) + H+  (periplasm)

118. Lysophospholipase L1 (2-acylglycerophosphoethanolamine, n-C12:0) (periplasm)
   1-Acyl-sn-glycero-3-phosphoethanolamine (n-C12:0) + H2O => Dodecanoate (n-C12:0) + Sn-Glycero-3-phosphoethanolamine + H+  (periplasm)
   Genes: WP_054008951.1

119. Phospholipase A2 (phosphatidylethanolamine, n-C14:1) (periplasm)
   H2O + Phosphatidylethanolamine (ditetradec-7-enoyl, n-C14:1) => 1-Acyl-sn-glycero-3-phosphoethanolamine (n-C14:1) + H+ + Tetradecenoate (n-C14:1)  (periplasm)

120. Lysophospholipase L1 (2-acylglycerophosphoethanolamine, n-C14:1) (periplasm)
   1-Acyl-sn-glycero-3-phosphoethanolamine (n-C14:1) + H2O => Sn-Glycero-3-phosphoethanolamine + H+ + Tetradecenoate (n-C14:1)  (periplasm)
   Genes: WP_054008951.1

121. Phospholipase A2 (phosphatidylethanolamine, n-C18:0) (periplasm)
   H2O + Phosphatidylethanolamine (dioctadecanoyl, n-C18:0) => 1-Acyl-sn-glycero-3-phosphoethanolamine (n-C18:0) + H+ + Octadecanoate (n-C18:0)  (periplasm)

122. Lysophospholipase L1 (2-acylglycerophosphoethanolamine, n-C18:0) (periplasm)
   1-Acyl-sn-glycero-3-phosphoethanolamine (n-C18:0) + H2O => Sn-Glycero-3-phosphoethanolamine + H+ + Octadecanoate (n-C18:0)  (periplasm)
   Genes: WP_054008951.1

Subsystem: Glycerophospholipid metabolism